A KEGG organism pathway
Organism: Cylindrospermopsis curvispora (Prokaryotes > Bacteria > Cyanobacteriota > Raphidiopsis)
Derived from the reference map by orthology, which does not show that the pathway is active here.
Only part of this genome's gene assignments is listed here.

Reactions:
- dTDP-glucose => dTDP-4-oxo-6-deoxy-D-glucose. dTDP-glucose <=> dTDP-4-oxo-6-deoxy-D-glucose + H2O (R06513, EC 4.2.1.46). Catalysed by dTDP-glucose 4,6-dehydratase: rfbB (IAR63_05500).

The pathway described above: Biosynthesis of vancomycin group antibiotics - Cylindrospermopsis curvispora
KEGG pathway ccur01055
Class: Metabolism > Metabolism of terpenoids and polyketides
